Organism: Callithrix jacchus

Ligands in cell-cell communication lists:
1. IL17A: listed by ConnectomeDB2025; inferred from the human pair; PMID 18684971
2. IL17F (Interleukin-17F): listed by ConnectomeDB2025; inferred from the human pair; PMID 18684971

Receptor: IL17RC